Organism: Chauna torquata. Proteins placed by automatic annotation (unreviewed entries).

Member: sphingomyelin phosphodiesterase (EC 3.1.4.12). Genes: Smpd3 (CHATOR_R04236, A0A7L0KA33)
  a sphingomyelin + H2O = phosphocholine + an N-acylsphing-4-enine + H(+) [RHEA:19253]
  an N-(acyl)-sphingosylphosphocholine + H2O = an N-acyl-sphingoid base + phosphocholine + H(+) [RHEA:45300]
  1-O-octadecyl-sn-glycero-3-phosphocholine + H2O = 1-O-octadecyl-sn-glycerol + phosphocholine + H(+) [RHEA:39923]
  a sphingosylphosphocholine + H2O = a sphingoid base + phosphocholine + H(+) [RHEA:45296]
  1-hexadecanoyl-sn-glycero-3-phosphocholine + H2O = 1-hexadecanoyl-sn-glycerol + phosphocholine + H(+) [RHEA:41119]
  N-(hexadecanoyl)-sphing-4-enine-1-phosphocholine + H2O = N-hexadecanoylsphing-4-enine + phosphocholine + H(+) [RHEA:45644]
  N-(15Z-tetracosenoyl)sphing-4-enine-1-phosphocholine + H2O = N-(15Z-tetracosenoyl)-sphing-4-enine + phosphocholine + H(+) [RHEA:45320]
  N-(tetracosanoyl)-sphing-4-enine-1-phosphocholine + H2O = N-tetracosanoyl-sphing-4-enine + phosphocholine + H(+) [RHEA:45324]
Member: ceramidase (EC 3.5.1.23). Genes: Acer2 (CHATOR_R01027, A0A7L0K466), Acer3 (CHATOR_R05048, A0A7L0K482), Acer1 (CHATOR_R00581, A0A7L0KDR5)
  an N-acylsphing-4-enine + H2O = sphing-4-enine + a fatty acid [RHEA:20856]
  N-(9Z-octadecenoyl)-sphing-4-enine + H2O = sphing-4-enine + (9Z)-octadecenoate [RHEA:41299]
  an N-acylsphinganine + H2O = sphinganine + a fatty acid [RHEA:33551]
Member. Genes: Cers6 (CHATOR_R13335, A0A7L0JT53), Cers4_1 (CHATOR_R00917, A0A7L0JXQ3), Cers1 (CHATOR_R07285, A0A7L0K874), Cers2 (CHATOR_R08668, A0A7L0K947), Cers5 (CHATOR_R07334, A0A7L0KB72), Cers3 (CHATOR_R04139, A0A7L0KL11)
  sphinganine + octadecanoyl-CoA = N-(octadecanoyl)-sphinganine + CoA + H(+) [RHEA:36547]
Member. Genes: Ugcg (CHATOR_R04208, A0A7L0K8Y2)
  UDP-alpha-D-xylose + an N-acylsphing-4-enine = a beta-D-xylosyl-(1<->1')-N-acylsphing-4-enine + UDP + H(+) [RHEA:70243]
  N-(9Z-octadecenoyl)-sphing-4-enine + UDP-alpha-D-xylose = beta-D-xylosyl-(1<->1')-N-(9Z-octadecenoyl)-sphing-4-enine + UDP + H(+) [RHEA:70247]
Other members. Genes: Sptssb_1 (CHATOR_R13680, A0A7L0K864), Sptssb_0 (CHATOR_R07619, A0A7L0K868)

Pathway: sphingolipid metabolism (lipid metabolism) in Chauna torquata.
